Organism: Phyllostachys edulis
Source: MapMan bin assignment (PLAZA 5.0)

Genes assigned to this bin (3):
- PH02Gene15323
- PH02Gene16101
- PH02Gene06817

MapMan bin: RNA biosynthesis > RNA polymerase II-dependent transcription > RNA polymerase-II phosphorylation/dephosphorylation > CTDK-I protein kinase complex > catalytic component CDKC-1/CTK1
Identifier: 15.3.2.1.1
Parent bin: RNA biosynthesis > RNA polymerase II-dependent transcription > RNA polymerase-II phosphorylation/dephosphorylation > CTDK-I protein kinase complex
